Histidine metabolism in Chitinophaga sancti DSM 784
Subsystem of EMBL GEMs Chitinophaga sancti DSM 784, a genome-scale metabolic model of Chitinophaga sancti DSM 784. It holds 13 reactions and 17 genes.
The model file names no subsystems; reactions are grouped by the subsystem or pathway that their identifiers have in BiGG, VMH, KEGG or MetaCyc, so a group may be only a fragment of its pathway.

reaction | equation | compartment | EC | gene rule | PMID
IGPDH: Imidazoleglycerol-phosphate dehydratase | D-erythro-1-(Imidazol-4-yl)glycerol 3-phosphate → H2O + 3-(Imidazol-4-yl)-2-oxopropyl phosphate | cytosol | 4.2.1.19 | WP_072360100.1 | -
HSTPT: Histidinol-phosphate transaminase | L-Glutamate + 3-(Imidazol-4-yl)-2-oxopropyl phosphate → 2-Oxoglutarate + L-Histidinol phosphate | cytosol | 2.6.1.9 | WP_072360102.1 or WP_083571702.1 | -
HISTP: Histidinol-phosphatase | H2O + L-Histidinol phosphate → L-Histidinol + Phosphate | cytosol | 3.1.3.15 | WP_072360100.1 or WP_083571621.1 | -
HISTD: Histidinol dehydrogenase | H2O + L-Histidinol + 2 NAD+ → 3 H+ + L-Histidine + 2 NADH | cytosol | 1.1.1.23 | WP_072360104.1 | -
HISDr: Histidase r | L-Histidine → Ammonium + Urocanate | cytosol | 4.3.1.3 | WP_072359781.1 or WP_072360047.1 | -
URCN: Urocanase | H2O + Urocanate → 4-Imidazolone-5-propanoate | cytosol | 4.2.1.49 | WP_072359779.1 | -
IZPN: Imidazolonepropionase | H2O + 4-Imidazolone-5-propanoate → H+ + N-Formimidoyl-L-glutamate | cytosol | 3.5.2.7 | WP_072356966.1 or WP_072359777.1 | -
FGLU: Formimidoylglutamase | H+ + H2O + N-Formimidoyl-L-glutamate → L-Glutamate + Formamide | cytosol | 3.5.3.8 | WP_072358914.1 or WP_072359775.1 | -
PRPPS: Phosphoribosylpyrophosphate synthetase | ATP + Alpha-D-Ribose 5-phosphate ⇌ AMP + H+ + 5-Phospho-alpha-D-ribose 1-diphosphate | cytosol | 2.7.6.1 | WP_072358344.1 or WP_072360476.1 | -
ATPPRT: ATP phosphoribosyltransferase | ATP + 5-Phospho-alpha-D-ribose 1-diphosphate → Diphosphate + 1-(5-Phosphoribosyl)-ATP | cytosol | 2.4.2.17 | WP_072360111.1 | -
PRATPP: Phosphoribosyl-ATP pyrophosphatase | H2O + 1-(5-Phosphoribosyl)-ATP → H+ + Diphosphate + 1-(5-Phosphoribosyl)-AMP | cytosol | 3.6.1.31 | WP_072360079.1 | -
PRAMPC: Phosphoribosyl-AMP cyclohydrolase | H2O + 1-(5-Phosphoribosyl)-AMP → 1-(5-Phosphoribosyl)-5-[(5-phosphoribosylamino)methylideneamino]imidazole-4-carboxamide | cytosol | 3.5.4.19 | WP_072360079.1 | -
PRMICI: 1-(5-phosphoribosyl)-5-[(5-phosphoribosylamino)methylideneamino)imidazole-4-carboxamide isomerase | 1-(5-Phosphoribosyl)-5-[(5-phosphoribosylamino)methylideneamino]imidazole-4-carboxamide ⇌ 5-[(5-phospho-1-deoxyribulos-1-ylamino)methylideneamino]-1-(5-phosphoribosyl)imidazole-4-carboxamide | cytosol | 5.3.1.16 | WP_072360083.1 | -